KBase model GCF_000340795.1: Propanoate metabolism
Organism: Candidatus Kinetoplastidibacterium desouzai TCC079E
3 reactions and 1 gene.
The model file names no subsystems; reactions are grouped by the subsystem or pathway that their identifiers have in BiGG, VMH, KEGG or MetaCyc, so a group may be only a fragment of its pathway.

1. ATP:propanoate adenylyltransferase (rxn00986_c0), EC 6.2.1.1, 6.2.1.17
   PPi + Propionyladenylate => ATP + Propionate  (cytosol)
   Genes: CDSE_RS02350

2. Propanoate:CoA ligase (ADP-forming) (rxn00669_c0), EC 6.2.1.13
   ATP + CoA + Propionate <=> ADP + Phosphate + Propionyl-CoA  (cytosol)
   Genes: CDSE_RS02350

3. Propionyladenylate:CoA propionyltransferase (rxn00675_c0), EC 6.2.1.1, 6.2.1.17
   CoA + Propionyladenylate => AMP + H+ + Propionyl-CoA  (cytosol)
   Genes: CDSE_RS02350